Organism: Leptospira andrefontaineae. Proteins placed by automatic annotation (unreviewed entries).

Sub-pathway: 5-aminolevulinate from L-glutamyl-tRNA(Glu)
Step 2 of 2: glutamate-1-semialdehyde 2,1-aminomutase (EC 5.4.3.8). Genes: hemL (EHO65_08435, A0A4V3JG97)
  (S)-4-amino-5-oxopentanoate = 5-aminolevulinate [RHEA:14265]

Sub-pathway: coproporphyrinogen-III from 5-aminolevulinate
Step 1 of 4: porphobilinogen synthase (EC 4.2.1.24). Genes: hemB (EHO65_08440, A0A4R9H744)
  2 5-aminolevulinate = porphobilinogen + 2 H2O + H(+) [RHEA:24064]

Sub-pathway: protoporphyrinogen-IX from coproporphyrinogen-III (AdoMet route)
Step 1 of 1: coproporphyrinogen dehydrogenase (EC 1.3.98.3). Genes: hemN (EHO65_08415, A0A4R9H774)
  coproporphyrinogen III + 2 S-adenosyl-L-methionine = protoporphyrinogen IX + 2 5'-deoxyadenosine + 2 L-methionine + 2 CO2 [RHEA:15425]

Pathway: protoporphyrin-IX biosynthesis (porphyrin-containing compound metabolism) in Leptospira andrefontaineae.
